Organism: Daejeonella rubra. Proteins placed by automatic annotation (unreviewed entries).

Sub-pathway: UDP-alpha-D-glucuronate from UDP-alpha-D-glucose
Step 1 of 1: UDP-glucose 6-dehydrogenase (EC 1.1.1.22). Genes: SAMN05421813_11117 (A0A1G9ST10)
  UDP-alpha-D-glucose + 2 NAD(+) + H2O = UDP-alpha-D-glucuronate + 2 NADH + 3 H(+) [RHEA:23596]

Pathway: UDP-alpha-D-glucuronate biosynthesis (nucleotide-sugar biosynthesis) in Daejeonella rubra.
